N-acetylneuraminate metabolism in Phaeocystidibacter luteus

Class: Amino-sugar metabolism. Proteins placed by automatic annotation (unreviewed entries).

Member: N-acylneuraminate cytidylyltransferase (EC 2.7.7.43). Genes: F8C67_00940 (A0A6N6RLB8)
  an N-acylneuraminate + CTP = a CMP-N-acyl-beta-neuraminate + diphosphate [RHEA:11344]
